Organism: Lelliottia steviae LST-1, genome GCF_015209785.1 (Gammaproteobacteria); 21 of 21 orthologous groups of one pathway present.

- RpsA, Ribosomal protein S1 (COG0539): INR88_RS06910 (WP_062569026.1, 555 aa)
- RpsB, Ribosomal protein S2 (COG0052): INR88_RS09795 (WP_062569873.1, 242 aa)
- RpsC, Ribosomal protein S3 (COG0092): INR88_RS00055 (WP_062568200.1, 233 aa)
- RpsD, Ribosomal protein S4 or related protein (COG0522): INR88_RS14105 (WP_036974007.1, 206 aa)
- RpsE, Ribosomal protein S5 (COG0098): INR88_RS14140 (WP_036974018.1, 168 aa)
- RpsF, Ribosomal protein S6 (COG0360): INR88_RS01545 (WP_036973113.1, 113 aa)
- RpsG, Ribosomal protein S7 (COG0049): INR88_RS13790 (WP_054554834.1, 156 aa)
- RpsH, Ribosomal protein S8 (COG0096): INR88_RS14155 (WP_062568279.1, 130 aa)
- RpsI, Ribosomal protein S9 (COG0103): INR88_RS13200 (WP_095209788.1, 130 aa)
- RpsJ, Ribosomal protein S10 (COG0051): INR88_RS00020 (WP_002957900.1, 103 aa)
- RpsK, Ribosomal protein S11 (COG0100): INR88_RS14110 (WP_036974009.1, 128 aa)
- RpsL, Ribosomal protein S12 (COG0048): INR88_RS13795 (WP_002958885.1, 124 aa)
- RpsM, Ribosomal protein S13 (COG0099): INR88_RS14115 (WP_054562818.1, 118 aa)
- RpsN, Ribosomal protein S14 (COG0199): INR88_RS14160 (WP_062568280.1, 101 aa)
- RpsO, Ribosomal protein S15P/S13E (COG0184): INR88_RS10085 (WP_054553172.1, 89 aa)
- RpsP, Ribosomal protein S16 (COG0228): INR88_RS04555 (WP_036967110.1, 82 aa)
- RpsQ, Ribosomal protein S17 (COG0186): INR88_RS00070 (WP_054552372.1, 85 aa)
- RpsR, Ribosomal protein S18 (COG0238): INR88_RS01555 (WP_002962753.1, 75 aa)
- RpsS, Ribosomal protein S19 (COG0185): INR88_RS00045 (WP_010376377.1, 92 aa)
- RpsT, Ribosomal protein S20 (COG0268): INR88_RS04415 (WP_036967030.1, 86 aa)
- RpsU, Ribosomal protein S21 (COG0828): INR88_RS12545 (WP_002957797.1, 71 aa)

Pathway or system: Ribosome 30S subunit.
